S-adenosylmethioninamine biosynthesis in Cadophora malorum

Class: Amine and polyamine biosynthesis. Proteins placed by automatic annotation (unreviewed entries).

Other members. Genes: IFR04_006307 (A0A8H7TFC5)
